Pathway: Platelet activation - Phyllostomus discolor (pale spear-nosed bat)
KEGG pathway pdic04611
Organism: Phyllostomus discolor (pale spear-nosed bat) (Eukaryotes > Animals > Mammals > Chiroptera)
Derived from the reference map by orthology, which does not show that the pathway is active here.
Class: Organismal Systems > Immune system

Interactions and regulation (reference wiring, genes placed by orthology):
Key: -> activation, -| inhibition, => induced expression, =| repressed expression, --- binding, -+- dissociation, ..> indirect effect, -/- lost interaction, ... state change.
Thromboxane A2 -> TBXA2R
TBXA2R -> GNA13; GNAQ
GNA13 -> ARHGEF1/ARHGEF12
ARHGEF1/ARHGEF12 -> RHOA/114502952 [RHOA]
RHOA/114502952 [RHOA] -> ROCK1/ROCK2
ROCK1/ROCK2 -> PPP1CA group (PPP1CA, PPP1CB, PPP1CC, PPP1R12A) (phosphorylation)
PPP1CA group -> 114506571 [MYL12]/114506695 [MYL12] (dephosphorylation)
GNAQ -> PLCB2 group (PLCB2, PLCB3, PLCB1, PLCB4)
PLCB2 group -> D-myo-Inositol 1,4,5-trisphosphate; Diacylglycerol
D-myo-Inositol 1,4,5-trisphosphate -> ITPR1/ITPR2/ITPR3
Diacylglycerol -> PRKCZ/PRKCI; RASGRP1/RASGRP2/114505747 [RASGRP1]
RASGRP1/RASGRP2/114505747 [RASGRP1] -> RAP1A/RAP1B
RASGRP1/RASGRP2/114505747 [RASGRP1] -> PLA2G4D group (PLA2G4D, PLA2G4E, PLA2G4F, PLA2G4B, PLA2G4A) (indirect effect)
RAP1A/RAP1B -> APBB1IP
APBB1IP -> TLN2/TLN1
TLN2/TLN1 -> ITGA2B/ITGB3
ITGA2B/ITGB3 -> GNA13
ITGA2B/ITGB3 --- FGB/FGG/114503584 [FGA]
GNA13 -> SRC
SRC -> ARHGAP35 (phosphorylation)
ARHGAP35 -| RHOA/114502952 [RHOA]
PLA2G4D group -> Arachidonate
PRKCZ/PRKCI -> RAP1A/RAP1B
F2 -> F2R/F2RL3
F2R/F2RL3 -> GNA13; GNAQ
ATP -> P2RX1
STIM1 -> ORAI1 (indirect effect)
ADP -> P2RX1; P2RY1; P2RY12
P2RY1 -> GNAQ
P2RY12 -> GNAI3/GNAI2/GNAI1
GNAI3/GNAI2/GNAI1 -> PIK3R5/PIK3R6/114507668 [PIK3CG]
GNAI3/GNAI2/GNAI1 -| ADCY2 group (ADCY2, ADCY3, ADCY4, ADCY5, ADCY6, ADCY7, ADCY8, ADCY9, 114490247 [ADCY1], 114503776 [ADCY9])
ADCY2 group -> 3',5'-Cyclic AMP
3',5'-Cyclic AMP -| ITPR1/ITPR2/ITPR3
3',5'-Cyclic AMP -> PRKACB/PRKACA
PRKACB/PRKACA -> VASP (phosphorylation)
VASP -> ACTG1/ACTB
ACTG1/ACTB -> ITGA2B/ITGB3
Calcium cation -> MYLK3 group (MYLK3, MYLK, MYLK4, MYLK2); RASGRP1/RASGRP2/114505747 [RASGRP1]
MYLK3 group -> 114506571 [MYL12]/114506695 [MYL12] (phosphorylation)
FERMT3 -> ITGA2B/ITGB3
COL1A1/COL1A2/COL3A1 -> GP6; ITGA2/ITGB1
GP6 --- LYN; FYN; FCER1G
FCER1G --- SYK
FCER1G -> PIK3CA group (PIK3CA, PIK3CD, PIK3CB, PIK3R3, PIK3R1, PIK3R2)
PIK3CA group -> the complex of LCP2 + BTK + PLCG2; AKT1/AKT2/AKT3 (indirect effect)
AKT1/AKT2/AKT3 -> NOS3 (phosphorylation)
NOS3 -> Nitric oxide
Nitric oxide -> GUCY1A2/GUCY1A1/GUCY1B1
GUCY1A2/GUCY1A1/GUCY1B1 -> 3',5'-Cyclic GMP
3',5'-Cyclic GMP -> PRKG1/PRKG2
PRKG1/PRKG2 -> MAPK14 group (MAPK14, MAPK13, MAPK12, MAPK11)
MAPK14 group -> MAPK3/MAPK1
MAPK3/MAPK1 -> PLA2G4D group (indirect effect)
FYN -> FCER1G (phosphorylation)
LYN -> FCER1G (phosphorylation)
ITGA2/ITGB1 -> PIK3CA group
Prostaglandin I2 -> PTGIR
PTGIR -> 114506244 [GNAS]/114507035 [GNAS]
114506244 [GNAS]/114507035 [GNAS] -> ADCY2 group
Phosphatidylinositol-3,4,5-trisphosphate -> RASGRP1/RASGRP2/114505747 [RASGRP1]; AKT1/AKT2/AKT3
SYK -> PLCG2
PLCG2 -> D-myo-Inositol 1,4,5-trisphosphate; Diacylglycerol
ADAMTS13 -| VWF
VWF -> the complex of GP1BA + GP1BB + GP9 + GP5
the complex of GP1BA + GP1BB + GP9 + GP5 --- LYN
the complex of GP1BA + GP1BB + GP9 + GP5 -> PIK3CA group
PTGS1 -> Prostaglandin H2; Prostaglandin G2
TBXAS1 -> Thromboxane A2

Genes:
PTGS1 (114508591): prostaglandin G/H synthase 1 isoform X1 [K00509; EC 1.14.99.1]
MYLK3 (114488355): myosin light chain kinase 3 isoform X1 [K00907; EC 2.7.11.18]
MYLK (114490158): myosin light chain kinase, smooth muscle isoform X1 [K00907; EC 2.7.11.18]
MYLK4 (114496983): myosin light chain kinase family member 4 isoform X1 [K00907; EC 2.7.11.18]
MYLK2 (114506860): myosin light chain kinase 2, skeletal/cardiac muscle [K00907; EC 2.7.11.18]
PIK3CA (114490993): LOW QUALITY PROTEIN: phosphatidylinositol 4,5-bisphosphate 3-kinase catalytic subunit alpha isoform [K00922; EC 2.7.1.153]
PIK3CD (114497407): phosphatidylinositol 4,5-bisphosphate 3-kinase catalytic subunit delta isoform isoform X1 [K00922; EC 2.7.1.153]
PIK3CB (114501452): phosphatidylinositol 4,5-bisphosphate 3-kinase catalytic subunit beta isoform isoform X1 [K00922; EC 2.7.1.153]
F2 (114499912): prothrombin [K01313; EC 3.4.21.5]
TBXAS1 (114507760): thromboxane-A synthase isoform X2 [K01832; EC 5.3.99.5]
PIK3R3 (114496100): phosphatidylinositol 3-kinase regulatory subunit gamma isoform X1 [K02649]
PIK3R1 (114501063): phosphatidylinositol 3-kinase regulatory subunit alpha isoform X1 [K02649]
PIK3R2 (114502559): phosphatidylinositol 3-kinase regulatory subunit beta [K02649]
VWF (114513096): von Willebrand factor isoform X1 [K03900]
114503584: fibrinogen alpha chain [K03903]
FGB (114503318): fibrinogen beta chain [K03904]
FGG (114503077): fibrinogen gamma chain [K03905]
F2R (114497723): proteinase-activated receptor 1 isoform X1 [K03914]
F2RL3 (114504188): coagulation factor II (thrombin) receptor-like 3 [K04236]
PTGIR (114511537): prostacyclin receptor [K04263]
TBXA2R (114502391): thromboxane A2 receptor [K04264]
P2RY1 (114491061): P2Y purinoceptor 1 [K04270]
P2RY12 (114490663): P2Y purinoceptor 12 [K04298]
PRKACB (114496184): cAMP-dependent protein kinase catalytic subunit beta isoform X1 [K04345; EC 2.7.11.11]
PRKACA (114502442): cAMP-dependent protein kinase catalytic subunit alpha isoform X1 [K04345; EC 2.7.11.11]
RASGRP1 (114492677): RAS guanyl-releasing protein 1 isoform X1 [K04350]
114505747: LOW QUALITY PROTEIN: RAS guanyl-releasing protein 1-like [K04350]
RAP1A (114488957): ras-related protein Rap-1A [K04353]
MAPK3 (114496946): mitogen-activated protein kinase 3 [K04371; EC 2.7.11.24]
MAPK1 (114510156): mitogen-activated protein kinase 1 [K04371; EC 2.7.11.24]
MAPK14 (114493876): mitogen-activated protein kinase 14 isoform X1 [K04441; EC 2.7.11.24]
MAPK13 (114493878): mitogen-activated protein kinase 13 isoform X2 [K04441; EC 2.7.11.24]
MAPK12 (114513098): mitogen-activated protein kinase 12 [K04441; EC 2.7.11.24]
MAPK11 (114513304): mitogen-activated protein kinase 11 isoform X2 [K04441; EC 2.7.11.24]
AKT1 (114492688): RAC-alpha serine/threonine-protein kinase [K04456; EC 2.7.11.1]
AKT2 (114510957): RAC-beta serine/threonine-protein kinase [K04456; EC 2.7.11.1]
AKT3 (114512350): RAC-gamma serine/threonine-protein kinase [K04456; EC 2.7.11.1]
RHOA (114501483): transforming protein RhoA [K04513]
114502952: transforming protein RhoA-like [K04513]
ROCK1 (114506701): rho-associated protein kinase 1 isoform X1 [K04514; EC 2.7.11.39]
GNAI3 (114488966): guanine nucleotide-binding protein G(i) subunit alpha [K04630]
GNAI2 (114501423): guanine nucleotide-binding protein G(i) subunit alpha-2 [K04630]
GNAI1 (114507572): guanine nucleotide-binding protein G(i) subunit alpha-1 [K04630]
114506244: guanine nucleotide-binding protein G(s) subunit alpha isoform X1 [K04632]
114507035: neuroendocrine secretory protein 55-like [K04632]
GNAQ (114508313): LOW QUALITY PROTEIN: guanine nucleotide-binding protein G(q) subunit alpha [K04634]
GNA13 (114502354): guanine nucleotide-binding protein subunit alpha-13 [K04639]
ITPR1 (114501461): LOW QUALITY PROTEIN: inositol 1,4,5-trisphosphate receptor type 1 [K04958]
ITPR2 (114513086): inositol 1,4,5-trisphosphate receptor type 2 isoform X1 [K04959]
ITPR3 (114493819): inositol 1,4,5-trisphosphate receptor type 3 isoform X2 [K04960]
P2RX1 (114515167): P2X purinoceptor 1 isoform X1 [K05215]
ACTG1 (114504029): actin, cytoplasmic 2 [K05692]
ACTB (114509151): actin, cytoplasmic 1 [K05692]
FYN (114493972): tyrosine-protein kinase Fyn isoform X1 [K05703; EC 2.7.10.2]
SRC (114506489): proto-oncogene tyrosine-protein kinase Src isoform X1 [K05704; EC 2.7.10.2]
ITGB1 (114493428): integrin beta-1 [K05719]
ARHGAP35 (114511248): rho GTPase-activating protein 35 isoform X1 [K05732]
LYN (114514669): tyrosine-protein kinase Lyn isoform X1 [K05854; EC 2.7.10.2]
SYK (114512580): tyrosine-protein kinase SYK isoform X1 [K05855; EC 2.7.10.2]
PLCB2 (114492321): 1-phosphatidylinositol 4,5-bisphosphate phosphodiesterase beta-2 [K05858; EC 3.1.4.11]
PLCB3 (114499423): 1-phosphatidylinositol 4,5-bisphosphate phosphodiesterase beta-3 [K05858; EC 3.1.4.11]
PLCB1 (114506463): 1-phosphatidylinositol 4,5-bisphosphate phosphodiesterase beta-1 isoform X1 [K05858; EC 3.1.4.11]
PLCB4 (114506992): 1-phosphatidylinositol 4,5-bisphosphate phosphodiesterase beta-4 isoform X2 [K05858; EC 3.1.4.11]
PLCG2 (114488244): 1-phosphatidylinositol 4,5-bisphosphate phosphodiesterase gamma-2 isoform X2 [K05859; EC 3.1.4.11]
PRKCI (114490418): protein kinase C iota type [K06069; EC 2.7.11.13]
COL1A1 (114502599): collagen alpha-1(I) chain isoform X1 [K06236]
COL1A2 (114507267): collagen alpha-2(I) chain [K06236]
GP5 (114515313): platelet glycoprotein V [K06260]
GP1BA (114515179): platelet glycoprotein Ib alpha chain [K06261]
GP1BB (114509590): platelet glycoprotein Ib beta chain [K06262]
GP9 (114506912): platelet glycoprotein IX [K06263]
GP6 (114510712): platelet glycoprotein VI isoform X1 [K06264]
PPP1CA (114499392): serine/threonine-protein phosphatase PP1-alpha catalytic subunit [K06269; EC 3.1.3.16]
PPP1CB (114501023): serine/threonine-protein phosphatase PP1-beta catalytic subunit [K06269; EC 3.1.3.16]
PPP1CC (114509175): serine/threonine-protein phosphatase PP1-gamma catalytic subunit [K06269; EC 3.1.3.16]
PPP1R12A (114513386): protein phosphatase 1 regulatory subunit 12A isoform X1 [K06270]
TLN2 (114493062): talin-2 isoform X1 [K06271]
TLN1 (114509650): talin-1 isoform X1 [K06271]
VASP (114511328): vasodilator-stimulated phosphoprotein isoform X1 [K06274]
ITGA2B (114503130): integrin alpha-IIb [K06476]
ITGA2 (114508297): integrin alpha-2 [K06481]
ITGB3 (114504197): integrin beta-3 [K06493]
LCP2 (114509877): lymphocyte cytosolic protein 2 [K07361]
BTK (114505208): tyrosine-protein kinase BTK isoform X2 [K07370; EC 2.7.10.2]
PRKG1 (114496021): cGMP-dependent protein kinase 1 isoform X1 [K07376; EC 2.7.11.12]
ARHGEF12 (114498755): rho guanine nucleotide exchange factor 12 isoform X1 [K07532]
RAP1B (114512692): ras-related protein Rap-1b [K07836]
FCER1G (114489438): high affinity immunoglobulin epsilon receptor subunit gamma [K07983]
114490247: adenylate cyclase type 1 [K08041; EC 4.6.1.1]
ADCY2 (114508056): adenylate cyclase type 2 [K08042; EC 4.6.1.1]
ADCY3 (114500049): adenylate cyclase type 3 isoform X1 [K08043; EC 4.6.1.1]
ADCY4 (114492860): adenylate cyclase type 4 [K08044; EC 4.6.1.1]
ADCY5 (114490544): adenylate cyclase type 5 [K08045; EC 4.6.1.1]
ADCY6 (114512738): adenylate cyclase type 6 [K08046; EC 4.6.1.1]
ADCY7 (114488191): adenylate cyclase type 7 isoform X1 [K08047; EC 4.6.1.1]
ADCY8 (114514654): adenylate cyclase type 8 isoform X1 [K08048; EC 4.6.1.1]
114503776: adenylate cyclase type 9-like [K08049; EC 4.6.1.1]
ADCY9 (114505902): adenylate cyclase type 9 [K08049; EC 4.6.1.1]
SNAP23 (114492426): synaptosomal-associated protein 23 isoform X2 [K08508]
VAMP8 (114499708): vesicle-associated membrane protein 8 [K08512]
ADAMTS13 (114511173): A disintegrin and metalloproteinase with thrombospondin motifs 13 [K08627; EC 3.4.24.87]
GUCY1A2 (114499678): guanylate cyclase soluble subunit alpha-2 [K12318; EC 4.6.1.2]
GUCY1A1 (114503554): guanylate cyclase soluble subunit alpha-1 [K12318; EC 4.6.1.2]
GUCY1B1 (114503473): guanylate cyclase soluble subunit beta-1 isoform X1 [K12319; EC 4.6.1.2]
ARHGEF1 (114511610): rho guanine nucleotide exchange factor 1 isoform X1 [K12330]
RASGRP2 (114500603): RAS guanyl-releasing protein 2 isoform X1 [K12361]
114506571: myosin regulatory light polypeptide 9 isoform X2 [K12757]
114506695: myosin regulatory light chain 12B [K12757]
NOS3 (114508069): nitric oxide synthase, endothelial [K13242; EC 1.14.13.39]
ORAI1 (114509296): calcium release-activated calcium channel protein 1 [K16056]
STIM1 (114499697): stromal interaction molecule 1 isoform X2 [K16059]
PLA2G4D (114492224): cytosolic phospholipase A2 delta [K16342; EC 3.1.1.4]
PLA2G4E (114492506): cytosolic phospholipase A2 epsilon isoform X1 [K16342; EC 3.1.1.4]
PLA2G4F (114492507): cytosolic phospholipase A2 zeta [K16342; EC 3.1.1.4]
PLA2G4B (114492921): cytosolic phospholipase A2 beta isoform X3 [K16342; EC 3.1.1.4]
PLA2G4A (114512046): cytosolic phospholipase A2 [K16342; EC 3.1.1.4]
FERMT3 (114499609): fermitin family homolog 3 [K17084]
ROCK2 (114498743): rho-associated protein kinase 2 isoform X1 [K17388; EC 2.7.11.39]
APBB1IP (114492907): amyloid beta A4 precursor protein-binding family B member 1-interacting protein [K17704]
PRKCZ (114496467): protein kinase C zeta type isoform X1 [K18952; EC 2.7.11.13]
PRKG2 (114493410): cGMP-dependent protein kinase 2 isoform X1 [K19477; EC 2.7.11.12]
COL3A1 (114493929): collagen type III alpha [K19720]
114507668: phosphatidylinositol 4,5-bisphosphate 3-kinase catalytic subunit gamma isoform isoform X1 [K21289; EC 2.7.1.153]
PIK3R5 (114515075): phosphoinositide-3-kinase regulatory subunit 5/6 [K21290]
PIK3R6 (114515161): phosphoinositide-3-kinase regulatory subunit 5/6 [K21290]
